Organism: Homo sapiens
Evidence: text mining, prediction, high-throughput screens or automatic expansion of pathway diagrams; not curated as such by hand

Text-mined or predicted regulation:
Transcription factors without a cited paper, each regulates transcription of [this gene product]: ASCL1, KLF6, MAX, MYCN, REST, RFX5, TERF1, VDR, ZNF263, ZNF92 [ReMap, DoRothEA confidence D]; CEBPA, CTCF, EGR1, ETS1, FOS, GATA2, GATA3, HNF4A, MITF, SOX2, STAT1, TFAP2C [PAZAR, DoRothEA confidence D]; E2F2 [RegNetwork, TRED, DoRothEA confidence D]; EBF1 [HOCOMOCO, JASPAR, ReMap, DoRothEA confidence C]; KLF9, TWIST1 [JASPAR, ReMap, DoRothEA confidence C]; PRDM14 [HOCOMOCO, PAZAR, ReMap, DoRothEA confidence B]

Target: CCDC33
Identifier: Q8N5R6
Protein name: Coiled-coil domain-containing protein 33